Tetrahydrofolate interconversion in Candidatus Phytoplasma oryzae

Class: One-carbon metabolism. Proteins placed by automatic annotation (unreviewed entries).

Member: glycine hydroxymethyltransferase (EC 2.1.2.1). Genes: glyA (DH96_00365, A0A139JR43)
  (6R)-5,10-methylene-5,6,7,8-tetrahydrofolate + glycine + H2O = (6S)-5,6,7,8-tetrahydrofolate + L-serine [RHEA:15481]
